Organism: Rickenella mellea. Proteins placed by automatic annotation (unreviewed entries).

Other members. Genes: BD410DRAFT_783126 (A0A4Y7QH62)

Pathway: D-erythroascorbate biosynthesis (cofactor biosynthesis) in Rickenella mellea.
